IMP biosynthesis via salvage pathway in Cellulomonas aerilata

Class: Purine metabolism. Proteins placed by automatic annotation (unreviewed entries).

Sub-pathway: IMP from hypoxanthine
Step 1 of 1: hypoxanthine phosphoribosyltransferase (EC 2.4.2.8). Genes: CAE01nite_26180 (A0A512DEI5)
  IMP + diphosphate = hypoxanthine + 5-phospho-alpha-D-ribose 1-diphosphate [RHEA:17973]
  GMP + diphosphate = guanine + 5-phospho-alpha-D-ribose 1-diphosphate [RHEA:25424]
